# Arachidonic acid metabolism - Latimeria chalumnae (coelacanth)
KEGG pathway lcm00590
Organism: Latimeria chalumnae (coelacanth) (Eukaryotes > Animals > Fishes > Coelacanthiformes)
Projected from a reference pathway through KEGG orthologs, so not all of it need apply to this organism.
Class: Metabolism > Lipid metabolism

## Reactions
  Phosphatidylcholine <=> Arachidonate. Phosphatidylcholine + H2O <=> 1-Acyl-sn-glycero-3-phosphocholine + Arachidonate (R01317, EC 3.1.1.4). Catalysed by secretory phospholipase A2: PLA2G1B (102349782), PROCA1 (102352291), PLA2G12A (102357850), PLA2G3 (102358385), PLA2G10 (102359105), PLA2G1B (102359454), PLA2G12B (102364649), 106703488, 106705077; phospholipase B1, membrane-associated: PLB1 (102359766), 106702515; cytosolic phospholipase A2: 102351206, PLA2G4A (102352898), PLA2G4F (102356324), 102360293.
  Arachidonate => Prostaglandin G2. Arachidonate + 2 Oxygen <=> Prostaglandin G2 (R01590, EC 1.14.99.1). Catalysed by prostaglandin-endoperoxide synthase 1: PTGS1 (102361862); prostaglandin-endoperoxide synthase 2: PTGS2 (102352257).
  Prostaglandin G2 => Prostaglandin H2. Prostaglandin H2 + Acceptor + H2O <=> Prostaglandin G2 + Reduced acceptor (R00073, EC 1.14.99.1). Catalysed by prostaglandin-endoperoxide synthase 1: PTGS1; prostaglandin-endoperoxide synthase 2: PTGS2.
  Prostaglandin F2alpha => 15-Keto-prostaglandin F2alpha. Prostaglandin F2alpha + NAD+ <=> 15-Keto-prostaglandin F2alpha + NADH + H+ (R02683, EC 1.1.1.141). Catalysed by 15-hydroxyprostaglandin dehydrogenase (NAD): 102348458, HPGD (102352839).
  Prostaglandin H2 <=> Prostaglandin E2 (R02265, EC 5.3.99.3). Catalysed by microsomal prostaglandin-E synthase 2: PTGESL (102366765); microsomal prostaglandin-E synthase 1: PTGES (102356991), 102357912; cytosolic prostaglandin-E synthase: PTGES3 (102355698), PTGES3L (102366897).
  Prostaglandin E2 => (5Z,13E)-11alpha-Hydroxy-9,15-dioxoprost-5,13-dienoate. Prostaglandin E2 + NAD+ <=> (5Z,13E)-11alpha-Hydroxy-9,15-dioxoprost-5,13-dienoate + NADH + H+ (R02580, EC 1.1.1.141). Catalysed by 15-hydroxyprostaglandin dehydrogenase (NAD): 102348458, HPGD.
  (5Z,13E)-11alpha-Hydroxy-9,15-dioxoprost-5,13-dienoate => (5Z)-11alpha-Hydroxy-9,15-dioxoprostanoate. (5Z)-11alpha-Hydroxy-9,15-dioxoprostanoate + NAD+ <=> (5Z,13E)-11alpha-Hydroxy-9,15-dioxoprost-5,13-dienoate + NADH + H+ (R04556, EC 1.3.1.48). Catalysed by prostaglandin reductase 3: ZADH2 (102366546); prostaglandin reductase 1: PTGR1 (102359028); prostaglandin reductase 2: PTGR2 (102362081).
  (5Z,13E)-11alpha-Hydroxy-9,15-dioxoprost-5,13-dienoate => (5Z)-11alpha-Hydroxy-9,15-dioxoprostanoate. (5Z)-11alpha-Hydroxy-9,15-dioxoprostanoate + NADP+ <=> (5Z,13E)-11alpha-Hydroxy-9,15-dioxoprost-5,13-dienoate + NADPH + H+ (R04557, EC 1.3.1.48). Catalysed by prostaglandin reductase 3: ZADH2; prostaglandin reductase 1: PTGR1; prostaglandin reductase 2: PTGR2.
  Prostaglandin E2 => Prostaglandin F2alpha. Prostaglandin F2alpha + NADP+ <=> Prostaglandin E2 + NADPH + H+ (R02581, EC 1.1.1.184, 1.1.1.189). Catalysed by carbonyl reductase 1: CBR1L (102349061), CBR1 (102367136).
  Prostaglandin H2 <=> Prostaglandin D2 (R02266, EC 5.3.99.2). Catalysed by prostaglandin-H2 D-isomerase: 102359406; prostaglandin-H2 D-isomerase / glutathione transferase: HPGDS (102352378).
  Prostaglandin H2 <=> Prostaglandin I2 (R02267, EC 5.3.99.4). Catalysed by prostacyclin synthase: PTGIS (102358660).
  Prostaglandin H2 <=> Thromboxane A2 (R02268, EC 5.3.99.5). Catalysed by thromboxane-A synthase: TBXAS1 (102350410).
  Prostaglandin H2 => Prostaglandin F2alpha. Thioredoxin + Prostaglandin H2 <=> Thioredoxin disulfide + Prostaglandin F2alpha (R09506, EC 1.11.1.20). Catalysed by prostamide/prostaglandin F2alpha synthase: PRXL2B (102361632).
  15(S)-HPETE => (15S)-15-Hydroxy-5,8,11-cis-13-trans-eicosatetraenoate. 2 Glutathione + 15(S)-HPETE <=> Glutathione disulfide + (15S)-15-Hydroxy-5,8,11-cis-13-trans-eicosatetraenoate + H2O (R07035, EC 1.11.1.12). Catalysed by phospholipid-hydroperoxide glutathione peroxidase: 102346539, 102365140.
  Arachidonate => 5(S)-HPETE. Arachidonate + Oxygen <=> 5(S)-HPETE (R01595, EC 1.13.11.34). Catalysed by arachidonate 5-lipoxygenase: ALOX5A (102353934).
  5(S)-HPETE => Leukotriene A4. 5(S)-HPETE <=> Leukotriene A4 + H2O (R03058, EC 1.13.11.34). Catalysed by arachidonate 5-lipoxygenase: ALOX5A.
  Leukotriene A4 => Leukotriene B4. Leukotriene A4 + H2O <=> Leukotriene B4 (R03057, EC 3.3.2.6). Catalysed by leukotriene-A4 hydrolase: LTA4H (102366086).
  Leukotriene B4 => 12-Keto-leukotriene B4. Leukotriene B4 + NAD+ <=> 12-Keto-leukotriene B4 + H+ + NADH (R03863, EC 1.3.1.48). Catalysed by prostaglandin reductase 3: ZADH2; prostaglandin reductase 1: PTGR1; prostaglandin reductase 2: PTGR2.
  Leukotriene B4 => 12-Keto-leukotriene B4. Leukotriene B4 + NADP+ <=> 12-Keto-leukotriene B4 + H+ + NADPH (R03864, EC 1.3.1.48). Catalysed by prostaglandin reductase 3: ZADH2; prostaglandin reductase 1: PTGR1; prostaglandin reductase 2: PTGR2.
  Leukotriene A4 => Leukotriene C4. Leukotriene A4 + Glutathione <=> Leukotriene C4 (R03059, EC 4.4.1.20). Catalysed by leukotriene-C4 synthase: LTC4S (102356667), 102366002.
  Leukotriene C4 => Leukotriene D4. Leukotriene C4 + H2O <=> Leukotriene D4 + L-Glutamate (R09875, EC 3.4.19.14). Catalysed by gamma-glutamyltranspeptidase / glutathione hydrolase / leukotriene-C4 hydrolase: GGT5 (102346851), 102347571.
  5(S)-HPETE => 5(S)-HETE. 2 Glutathione + 5(S)-HPETE <=> Glutathione disulfide + 5(S)-HETE + H2O (R07034, EC 1.11.1.12). Catalysed by phospholipid-hydroperoxide glutathione peroxidase: 102346539, 102365140.
  12(S)-HPETE <=> Hepoxilin A3 (R07039, EC 5.4.4.7). Catalysed by hydroperoxy icosatetraenoate dehydratase/isomerase: 102352103.
  12(S)-HPETE <=> Hepoxilin B3 (R07040, EC 5.4.4.7). Catalysed by hydroperoxy icosatetraenoate dehydratase/isomerase: 102352103.
  12(S)-HPETE => 12(S)-HETE. 2 Glutathione + 12(S)-HPETE <=> Glutathione disulfide + 12(S)-HETE + H2O (R13043, EC 1.11.1.12). Catalysed by phospholipid-hydroperoxide glutathione peroxidase: 102346539, 102365140.
  12(S)-HPETE => 12-OxoETE. 12(S)-HPETE <=> 12-OxoETE + H2O (R13045, EC 4.2.1.152). Catalysed by hydroperoxy icosatetraenoate dehydratase/isomerase: 102352103.
  12(R)-HPETE => 12-OxoETE. 12(R)-HPETE <=> 12-OxoETE + H2O (R13044, EC 4.2.1.152). Catalysed by hydroperoxy icosatetraenoate dehydratase/isomerase: 102352103.
  Arachidonate => 20-HETE. Arachidonate + [Reduced NADPH---hemoprotein reductase] + Oxygen <=> 20-HETE + [Oxidized NADPH---hemoprotein reductase] + H2O (R07041, EC 1.14.14.80). Catalysed by long-chain fatty acid omega-monooxygenase: 102348127.
  Arachidonate => 19(S)-HETE. Arachidonate + [Reduced NADPH---hemoprotein reductase] + Oxygen <=> 19(S)-HETE + [Oxidized NADPH---hemoprotein reductase] + H2O (R07046, EC 1.14.14.80). Catalysed by long-chain fatty acid omega-monooxygenase: 102348127.
